# Neuroactive ligand-receptor interaction - Python bivittatus (Burmese python)
KEGG pathway pbi04080
Organism: Python bivittatus (Burmese python) (Eukaryotes > Animals > Reptiles > Squamata)
The steps and any description are KEGG's general ones. This genome's genes are matched to them by orthology.
Class: Environmental Information Processing > Signaling molecules and interaction

Interactions and regulation (reference wiring, genes placed by orthology):
Key: -> activation, -| inhibition, => induced expression, =| repressed expression, --- binding, -+- dissociation, ..> indirect effect, -/- lost interaction, ... state change.
Acetylcholine -> CHRM2 group (CHRM2, CHRM3, CHRM4, CHRM5, 103053243 [CHRM1])
L-Adrenaline/L-Noradrenaline -> ADRA1A group (ADRA1A, ADRA1D, ADRA2A, ADRA2B, ADRB1, ADRB2, ADRB3, 103065281 [ADRA2A])
Dopamine -> DRD1 group (DRD1, DRD2, DRD3, DRD4, 103057740 [DRD5], 103066078 [DRD5])
POMC -> MC1R group (MC1R, MC2R, MC3R, MC4R, MC5R)
F2 group (F2, PLG, 103059830 [PRSS1_2_3], 103060553 [PRSS1_2_3], 103060803 [PRSS1_2_3], 103061045 [PRSS1_2_3], 103063165 [PRSS1_2_3], 103067502 [CTSG], 103062353 [CTSG], 103049382 [GZMA], 112541519 [GZMA]) -> F2R group (F2R, F2RL1, F2RL2, F2RL3, 103064541 [F2R])
UTS2 -> 103064819 [UTS2R] group (103064819 [UTS2R], 103060977 [UTS2R], 103065045 [UTS2R], 103058014 [UTS2R], 103060727 [UTS2R])
103065657 [AVP] -> AVPR1A group (AVPR1A, AVPR1B, AVPR2, 103064888 [AVPR2])
Anandamide/2-Arachidonoylglycerol -> CNR1/CNR2
2-Acetyl-1-alkyl-sn-glycero-3-phosphocholine -> PTAFR
CALCB/ADM/IAPP -> CALCRL/103054332 [CALCR]
CRH/UCN/UCN3 -> CRHR1
Calcitonin -> CALCRL/103054332 [CALCR]
LYPD6/LYPD6B -> CHRNA1 group (CHRNA1, CHRNA2, CHRNA3, CHRNA4, CHRNA5, CHRNA6, CHRFAM7A, CHRNA9, CHRNA10, CHRNB1, CHRNB2, CHRNB3, CHRNB4, CHRND, CHRNE, CHRNG, 103059068 [CHRNA7], 103057985 [CHRNA7])
N-Acetylaspartylglutamate -> GRIN1 group (GRIN1, GRIN2B, GRIN2C, GRIN2D, GRIN3A, GRIN3B)
4-Aminobutanoate -> GABRA2 group (GABRA2, GABRA4, GABRA1, GABRB2, GABRB3, GABRB1, GABRD, GABRG1, GABRG2, GABRG3, GABRP, GABRR1, GABRR3, 103054689 [GABRA], 103051233 [GABRA], 103050111 [GABRR], 103051232 [GABRQ])
Acetylcholine -> CHRNA1 group
Serotonin -> HTR1F group (HTR1F, HTR1D, HTR1E, HTR1A, HTR1B, HTR2A, HTR2C, HTR2B, HTR4, HTR5A, HTR6, HTR7, 112543352 [HTR6], 103063607 [HTR7])
Histamine -> HRH1 group (HRH1, HRH2, HRH3, 103058835 [HRH3])
Tyramine/Tryptamine/Octopamine -> TAAR1 group (TAAR1, TAAR2, TAAR5, 103061022 [TAAR])
MLN -> MLNR
NMU -> NMUR1
NPFF/NPVF -> NPFFR1/NPFFR2/103049551 [NPFFR1]
PRLH -> 103063880 [PRLHR] group (103063880 [PRLHR], 103059079 [PRLHR], 103058220 [PRLHR], 103054862 [PRLHR])
PMCH -> 103067309 [MCHR1]/103058557 [MCHR1]/103067201 [MCHR1]
GNRH1/GNRH2 -> GNRHR/103051201 [GNRHR]
TRH -> TRHR/103053220 [TRHR]/103058737 [TRHR]
GIP -> GIPR
GCG/103057240 [GCG] -> GCGR/103051800 [GCGR]
GCG/103057240 [GCG] -> GLP1R/GLP2R
ATP/UTP/ADP -> P2RX1 group (P2RX1, P2RX2, P2RX3, P2RX4, P2RX5, P2RX7, P2RX6)
L-Glutamate -> GRIA1 group (GRIA1, GRIA2, GRIA4, GRIK1, GRIK2, GRIK3, GRIK4, GRIK5, GRID1, GRID2, GRIN1, GRIN2B, GRIN2C, GRIN2D, GRIN3A, GRIN3B)
L-Aspartate -> GRIA1 group
L-Cysteate -> GRIA1 group
L-Homocysteic acid -> GRIA1 group
APELA -> APLNR
AGT -> AGTR1/AGTR2
NPY -> NPY1R group (NPY1R, NPY2R, 103056011 [NPY2R], 103064971 [NPY4R], 103053018 [NPY4R], 103055203 [NPY6R], 103052545 [GPR83], 103052773 [GPR83])
NPB -> NPBWR1/NPBWR2
NPS -> NPSR1
FSHB/CGA -> FSHR
TSHB/CGA -> TSHR
GPHA2/GPHB5 -> TSHR
Melatonin -> MTNR1A/MTNR1B
1-Acyl-sn-glycerol 3-phosphate -> HCAR1 group (HCAR1, LPAR4, LPAR1, LPAR2, LPAR3, 103055321 [LPAR1])
PTH/PTH2 -> PTH1R/PTH2R/103062956 [PTH1R]
ADCYAP1 -> ADCYAP1R1
Glycine -> GLRA1 group (GLRA1, GLRA2, GLRA3, GLRB)
beta-Alanine -> GLRA1 group
Taurine -> GLRA1 group
GRP -> NMBR/GRPR/BRS3
112542793 [KNG]/112542810 [KNG] -> BDKRB2
C3 -> C3AR1
Bombesin -> NMBR/GRPR/BRS3
NTS -> NTSR1/112541440 [NTSR1]
POMC group (POMC, PENK, PDYN, PNOC) -> OPRD1 group (OPRD1, OPRK1, OPRM1, OPRL1)
QRFP -> QRFPR
Morphine -> OPRD1 group
Endomorphin-1/Endomorphin-2 -> OPRD1 group
Prostaglandin D2 -> PTGDR
Prostaglandin E2 -> PTGER1 group (PTGER1, PTGER2, PTGER3, PTGER4)
Sphingosine 1-phosphate/Sphinganine 1-phosphate -> S1PR1 group (S1PR1, S1PR3, S1PR2, S1PR4, S1PR5)
Leukotriene B4 -> LTB4R group (LTB4R, LTB4R2, 103053818 [LTB4R1], 103059882 [LTB4R1])
VIP -> VIPR1/VIPR2/103048809 [VIPR1]
Porphyrin -> TSPO
C5 -> C5AR1
CCK -> CCKAR/CCKBR
VGF -> C3AR1
103065411 [OXT] -> OXTR
SST/CORT -> SSTR1 group (SSTR1, SSTR2, SSTR3, SSTR5)
HCRT -> HCRTR2
Prostaglandin F2alpha -> PTGFR
Prostaglandin I2 -> PTGIR
Thromboxane A2 -> TBXA2R
AGT -> 112541549 [MAS1]
RLN3/INSL5/103061195 [RLN1_2] -> RXFP1 group (RXFP1, RXFP3, RXFP4, 103055778 [RXFP2])
L-Glutamate/L-Aspartate/L-Cysteate -> GRM2 group (GRM2, GRM3, GRM5, GRM6, GRM7, GRM8, 103055319 [GRM8])
103053760 [GH] -> GHR
Cortisol -> 103057363 [NR3C1]
Triiodothyronine/Thyroxine -> THRA/THRB
EDN1/EDN2/EDN3 -> EDNRA/EDNRB/103060646 [EDNRB]
GAL/103055340 [GAL] -> GALR1 group (GALR1, GALR2, GALR3, 103050624 [GALR1], 103057877 [GALR2])
SPX -> GALR1 group
TAC1 -> TACR1
TAC1 -> TACR2
TAC3 -> TACR3
Adenosine -> ADORA3 group (ADORA3, ADORA2A, ADORA2B, 103056386 [ADORA2A])
ATP/UTP/ADP -> P2RY2 group (P2RY2, P2RY1, P2RY6, LPAR6, P2RY10, HCAR1, LPAR4, GPR35, P2RY14, P2RY11, P2RY13, 103059468 [P2RY1], 112540897 [LPAR6], 103050891 [LPAR6], 103065392 [P2RY10], 103061319 [P2RY8], 112542172 [P2RY8])
Leukotriene C4/Leukotriene D4/Leukotriene E4 -> CYSLTR1
4-Aminobutanoate -> GABBR2/GABBR1/GPR156
LEP -> LEPR
Progesterone -> PGRMC2
Progesterone -> PAQR6/PAQR9/103049283 [PAQR9]
Progesterone -> the complex of PGRMC2 + TMEM97

Genes:
103053243: muscarinic acetylcholine receptor M1 [K04129]
CHRM2 (103050753): muscarinic acetylcholine receptor M2 [K04130]
CHRM3 (103057195): muscarinic acetylcholine receptor M3 [K04131]
CHRM4 (103052687): muscarinic acetylcholine receptor M4 [K04132]
CHRM5 (103066985): muscarinic acetylcholine receptor M5 [K04133]
ADRA1A (103048676): alpha-1A adrenergic receptor [K04135]
ADRA1D (103065897): alpha-1D adrenergic receptor [K04137]
ADRA2A (103052146): alpha-2A adrenergic receptor [K04138]
103065281: alpha-2Da adrenergic receptor-like [K04138]
ADRA2B (103057124): alpha-2B adrenergic receptor [K04139]
ADRB1 (103066230): beta-1 adrenergic receptor [K04141]
ADRB2 (103059387): beta-2 adrenergic receptor [K04142]
ADRB3 (103063417): beta-3 adrenergic receptor [K04143]
DRD1 (103065578): D(1A) dopamine receptor [K04144]
DRD2 (103056226): D(2) dopamine receptor isoform X2 [K04145]
DRD3 (103054341): D(3) dopamine receptor [K04146]
DRD4 (103051517): D(4) dopamine receptor isoform X1 [K04147]
103057740: D(1) dopamine receptor-like [K05840]
103066078: D(1) dopamine receptor-like [K05840]
HRH1 (103054667): histamine H1 receptor isoform X1 [K04149]
HRH2 (103058090): histamine H2 receptor [K04150]
103058835: histamine H3 receptor-like [K04151]
HRH3 (103051742): histamine H3 receptor [K04151]
HTR1F (103063892): 5-hydroxytryptamine receptor 1F [K04153]
HTR1D (103048760): 5-hydroxytryptamine receptor 1D [K04153]
HTR1E (103062174): 5-hydroxytryptamine receptor 1E [K04153]
HTR1A (103063851): 5-hydroxytryptamine receptor 1A [K04153]
HTR1B (103065499): 5-hydroxytryptamine receptor 1B [K04153]
HTR2A (103052056): 5-hydroxytryptamine receptor 2A [K04157]
HTR2C (103056807): 5-hydroxytryptamine receptor 2A [K04157]
HTR2B (103049440): 5-hydroxytryptamine receptor 2B isoform X1 [K04157]
HTR4 (103059280): 5-hydroxytryptamine receptor 4 [K04160]
HTR5A (103065052): 5-hydroxytryptamine receptor 5A [K04161]
HTR6 (103055656): 5-hydroxytryptamine receptor 6 [K04162]
112543352: 5-hydroxytryptamine receptor 6-like [K04162]
HTR7 (103052192): 5-hydroxytryptamine receptor 7 [K04163]
103063607: 5-hydroxytryptamine receptor 7-like [K04163]
TAAR1 (103060281): trace amine-associated receptor 1 [K05051]
TAAR2 (103060777): trace amine-associated receptor 2 [K05051]
103061022: trace amine-associated receptor 4-like [K05051]
TAAR5 (103061259): trace amine-associated receptor 5 isoform X1 [K05051]
AGT (103061181): angiotensinogen [K09821]
AGTR1 (103064286): LOW QUALITY PROTEIN: type-1 angiotensin II receptor [K04166]
AGTR2 (103061010): type-2 angiotensin II receptor [K04167]
APELA (103057744): apelin receptor early endogenous ligand [K25355]
APLNR (103055231): apelin receptor [K04174]
GRP (103052962): gastrin-releasing peptide [K05224]
NMBR (103048964): neuromedin-B receptor [K04168]
GRPR (103052810): gastrin-releasing peptide receptor [K04169]
BRS3 (103063503): bombesin receptor subtype-3 [K04170]
112542793: kininogen-1-like [K03898]
112542810: kininogen-1-like [K03898]
BDKRB2 (103065208): B2 bradykinin receptor [K03916]
C3 (103048059): complement C3 [K03990]
C3AR1 (103065417): C3a anaphylatoxin chemotactic receptor isoform X1 [K04009]
C5 (103062116): complement C5 [K03994]
C5AR1 (103051246): C5a anaphylatoxin chemotactic receptor 1 [K04010]
VGF (112542224): neurosecretory protein VGF [K25695]
CCK (103067709): cholecystokinin [K05226]
CCKAR (103060444): cholecystokinin receptor type A [K04194]
CCKBR (103058734): gastrin/cholecystokinin type B receptor [K04195]
EDN1 (103050714): endothelin-1 [K16366]
EDN2 (107326065): endothelin-2 [K16367]
EDN3 (103055301): endothelin-3 [K05227]
EDNRA (103066284): endothelin-1 receptor [K04197]
EDNRB (103067072): endothelin receptor type B [K04198]
103060646: endothelin receptor type B-like [K04198]
GAL (103057576): galanin peptides isoform X1 [K05244]
103055340: galanin peptides-like [K05244]
SPX (112540541): spexin [K25694]
103050624: galanin receptor type 1-like [K04230]
GALR1 (103063310): galanin receptor type 1 [K04230]
103057877: galanin receptor type 2-like [K04231]
GALR2 (103049593): galanin receptor type 2 [K04231]
GALR3 (103051680): galanin receptor type 3 isoform X1 [K04232]
GHSR (103056856): growth hormone secretagogue receptor type 1 [K04284]
103063077: G-protein coupled receptor 54-like [K08374]
KISS1R (103059940): G-protein coupled receptor 54-like [K08374]
POMC (103068030): pro-opiomelanocortin [K05228]
MC1R (112542027): melanocyte-stimulating hormone receptor [K04199]
MC2R (103053753): adrenocorticotropic hormone receptor [K04200]
MC3R (103058916): melanocortin receptor 3 [K04201]
MC4R (103064645): melanocortin receptor 4 [K04202]
MC5R (103053988): melanocortin receptor 5 [K04203]
MLN (107326261): promotilin isoform X1 [K05265]
MLNR (103048929): motilin receptor [K05266]
NMU (112542322): neuromedin-U isoform X1 [K05249]
NMUR1 (103049526): neuromedin-U receptor 1 isoform X2 [K05052]
NPFF (103061697): LOW QUALITY PROTEIN: pro-FMRFamide-related neuropeptide FF [K05247]
NPVF (103055264): pro-FMRFamide-related neuropeptide VF [K25692]
NPFFR1 (103048978): neuropeptide FF receptor 1 [K04240]
103049551: neuropeptide FF receptor 1-like [K04240]
NPFFR2 (103058198): neuropeptide FF receptor 2 [K08375]
NPS (107326094): neuropeptide S [K25691]
NPSR1 (103051919): neuropeptide S receptor [K08376]
NPY (103048609): pro-neuropeptide Y isoform X1 [K05232]
NPY1R (103055038): neuropeptide Y receptor type 1 [K04204]
NPY2R (103067255): neuropeptide Y receptor type 2 [K04205]
103056011: neuropeptide Y receptor type 2-like [K04205]
103064971: neuropeptide Y receptor type 4-like [K04206]
103053018: neuropeptide Y receptor type 4-like isoform X1 [K04206]
103055203: neuropeptide Y receptor type 6-like [K04208]
103052545: probable G-protein coupled receptor 83 [K04210]
103052773: probable G-protein coupled receptor 83 [K04210]
NPB (103064204): neuropeptide B [K05267]
NPBWR1 (103060596): neuropeptides B/W receptor type 1 [K05268]
NPBWR2 (103056050): neuropeptides B/W receptor type 2-like [K08377]
NTS (103051685): neurotensin/neuromedin N isoform X1 [K05235]
NTSR1 (103048545): neurotensin receptor type 1 [K04211]
112541440: neurotensin receptor type 1-like [K04211]
PENK (103063268): proenkephalin-A [K18832]
PDYN (112541908): proenkephalin-B [K15840]
PNOC (103066594): prepronociceptin [K25696]
OPRD1 (103056273): delta-type opioid receptor [K04213]
OPRK1 (103060702): kappa-type opioid receptor [K04214]
OPRM1 (103049410): mu-type opioid receptor [K04215]
OPRL1 (103063129): nociceptin receptor [K04216]
QRFP (112541998): orexigenic neuropeptide QRFP [K25693]
QRFPR (103052787): pyroglutamylated RFamide peptide receptor [K08378]
HCRT (103049326): orexin [K05246]
HCRTR2 (103055542): orexin receptor type 2 [K04239]
103065411: neurophysin 1-like [K05243]
OXTR (103056699): oxytocin receptor [K04229]
SST (103065425): somatostatin [K05237]
CORT (103061072): somatostatin-2-like [K05238]
SSTR1 (103060097): somatostatin receptor type 1 [K04217]
SSTR2 (103053942): somatostatin receptor type 2 [K04218]
SSTR3 (103057317): somatostatin receptor type 3 [K04219]
SSTR5 (103049827): somatostatin receptor type 5-like isoform X1 [K04221]
TAC1 (103049882): protachykinin-1 [K05239]
TACR1 (103053659): substance-P receptor-like [K04222]
TACR2 (107326107): substance-K receptor isoform X1 [K04223]
TAC3 (103048550): tachykinin-3 isoform X3 [K05240]
TACR3 (103058692): neuromedin-K receptor [K04224]
UTS2 (112540275): LOW QUALITY PROTEIN: urotensin-2-like [K05248]
103064819: urotensin-2 receptor-like [K04241]
103060977: urotensin-2 receptor-like [K04241]
103065045: urotensin-2 receptor-like [K04241]
103058014: urotensin-2 receptor-like [K04241]
103060727: urotensin-2 receptor-like [K04241]
103065657: vasotocin-neurophysin VT-like [K05242]
AVPR1A (103064851): vasopressin V1a receptor [K04226]
AVPR1B (103067041): vasopressin V1b receptor [K04227]
AVPR2 (103051229): vasopressin V2 receptor [K04228]
103064888: mesotocin receptor-like [K04228]
F2 (103065535): prothrombin [K01313; EC 3.4.21.5]
103067502: mast cell protease 1A-like [K01319; EC 3.4.21.20]
103062353: mast cell protease 4-like [K01319; EC 3.4.21.20]
103049382: granzyme A-like [K01352; EC 3.4.21.78]
112541519: granzyme A-like [K01352; EC 3.4.21.78]
PLG (103048250): plasminogen [K01315; EC 3.4.21.7]
103059830: snake venom serine protease-like [K01312; EC 3.4.21.4]
103060553: anionic trypsin-1-like [K01312; EC 3.4.21.4]
103060803: anionic trypsin-like [K01312; EC 3.4.21.4]
103061045: trypsin I-P38-like [K01312; EC 3.4.21.4]
103063165: trypsin-3-like [K01312; EC 3.4.21.4]
F2R (103063671): proteinase-activated receptor 1 [K03914]
103064541: proteinase-activated receptor 1-like [K03914]
F2RL1 (103057121): proteinase-activated receptor 2 [K04234]
F2RL2 (103063902): proteinase-activated receptor 3 [K04235]
F2RL3 (103055738): proteinase-activated receptor 4 [K04236]
PRLH (112541580): prolactin-releasing peptide [K05269]
103063880: prolactin-releasing peptide receptor-like [K04314]
103059079: prolactin-releasing peptide receptor-like [K04314]
103058220: prolactin-releasing peptide receptor [K04314]
103054862: prolactin-releasing peptide receptor-like [K04314]
PMCH (103065685): pro-MCH [K05229]
103067309: melanin-concentrating hormone receptor 1 [K04320]
103058557: melanin-concentrating hormone receptor 1-like [K04320]
103067201: melanin-concentrating hormone receptor 2-like [K04320]
FSHB (103056045): follitropin subunit beta [K05250]
CGA (103061936): glycoprotein hormones alpha chain [K08522]
FSHR (103049001): follicle-stimulating hormone receptor [K04247]
103062208: lutropin subunit beta-like [K08521]
TSHB (103057906): thyrotropin subunit beta [K05251]
GPHA2 (103059475): glycoprotein hormone alpha-2 [K25483]
GPHB5 (103067265): glycoprotein hormone beta-5 [K25484]
TSHR (103060796): thyrotropin receptor [K04249]
PTGDR (103057933): prostaglandin D2 receptor [K04332]
PTGER1 (103048966): prostaglandin E2 receptor EP1 subtype-like [K04258]
PTGER2 (103057692): prostaglandin E2 receptor EP2 subtype [K04259]
PTGER3 (103052340): prostaglandin E2 receptor EP3 subtype [K04260]
PTGER4 (103057049): prostaglandin E2 receptor EP4 subtype [K04261]
PTGFR (103053903): prostaglandin F2-alpha receptor [K04262]
PTGIR (103054010): prostacyclin receptor [K04263]
TBXA2R (103050333): thromboxane A2 receptor [K04264]
ADORA3 (103066676): adenosine receptor A3 [K04265]
ADORA2A (103054017): adenosine receptor A2a-like [K04266]
103056386: adenosine receptor A1-like [K04266]
ADORA2B (103050113): adenosine receptor A2b-like [K04267]
P2RY2 (103053411): P2Y purinoceptor 2-like [K04269]
103059468: P2Y purinoceptor 1-like [K04270]
P2RY1 (103065757): P2Y purinoceptor 1 [K04270]
P2RY6 (103061875): P2Y purinoceptor 6 [K04272]
LPAR6 (103062213): lysophosphatidic acid receptor 6 [K04273]
112540897: lysophosphatidic acid receptor 6-like [K04273]
103050891: lysophosphatidic acid receptor 6-like [K04273]
103065392: putative P2Y purinoceptor 10 [K04274]
P2RY10 (103066364): putative P2Y purinoceptor 10 [K04274]
P2RY14 (103067029): P2Y purinoceptor 14 [K04299]
103061319: P2Y purinoceptor 8 [K08386]
112542172: P2Y purinoceptor 8-like [K08386]
P2RY11 (107326119): P2Y purinoceptor 11 [K08387]
P2RY13 (103067403): P2Y purinoceptor 13 [K08388]
GPR35 (112541741): G-protein coupled receptor 35 [K04276]
CNR1 (103056738): cannabinoid receptor 1 [K04277]
CNR2 (103050366): cannabinoid receptor 2-like [K04278]
PTAFR (103055543): platelet-activating factor receptor [K04279]
GNRH1 (103063501): progonadoliberin-1 [K05252]
GNRH2 (112541182): progonadoliberin-2 [K05252]
GNRHR (103067336): gonadotropin-releasing hormone receptor [K04280]
103051201: gonadotropin-releasing hormone II receptor-like [K04280]
TRH (103066399): thyrotropin releasing hormone [K05253]
TRHR (103062370): thyrotropin-releasing hormone receptor [K04282]
103053220: thyrotropin-releasing hormone receptor-like [K04282]
103058737: thyrotropin-releasing hormone receptor-like [K04282]
MTNR1A (103049064): LOW QUALITY PROTEIN: melatonin receptor type 1A [K04285]
MTNR1B (103061540): LOW QUALITY PROTEIN: melatonin receptor type 1B [K04286]
LPAR1 (103053763): lysophosphatidic acid receptor 1 [K04289]
103055321: lysophosphatidic acid receptor 3-like [K04289]
LPAR2 (103067510): lysophosphatidic acid receptor 2 [K04291]
LPAR3 (103060593): lysophosphatidic acid receptor 3 [K04294]
HCAR1 (103067277): hydroxycarboxylic acid receptor 1 isoform X1 [K04275]
LPAR4 (103065158): lysophosphatidic acid receptor 4 [K04275]
S1PR1 (103048499): sphingosine 1-phosphate receptor 1 [K04288]
S1PR2 (103051804): sphingosine 1-phosphate receptor 2 [K04292]
S1PR3 (103061762): sphingosine 1-phosphate receptor 3 [K04290]
S1PR4 (103067964): sphingosine 1-phosphate receptor 4 [K04293]
S1PR5 (103057683): sphingosine 1-phosphate receptor 1-like [K04295]
103053818: leukotriene B4 receptor 1-like [K04296]
103059882: leukotriene B4 receptor 1-like [K04296]
LTB4R (103055469): leukotriene B4 receptor 1 [K04296]
LTB4R2 (103059772): leukotriene B4 receptor 2-like [K04297]
112541549: proto-oncogene Mas-like [K04303]
103061195: prorelaxin H2 [K21998]
RLN3 (103052140): relaxin-3 [K22000]
INSL5 (112541589): relaxin-3-like [K22001]
RXFP1 (103064467): relaxin receptor 1 [K04306]
103055778: relaxin receptor 2-like [K04307]
RXFP3 (103056022): relaxin-3 receptor 1 [K08397]
RXFP4 (103052093): relaxin-3 receptor 2 [K08398]
CYSLTR1 (103064924): cysteinyl leukotriene receptor 1 [K04322]
CALCB (103054517): calcitonin isoform X1 [K12332]
ADM (103056026): ADM [K12333]
IAPP (112540980): islet amyloid polypeptide [K08039]
103054332: calcitonin receptor [K04576]
CALCRL (103066356): calcitonin gene-related peptide type 1 receptor [K04577]
CRH (103049148): corticoliberin [K05256]
UCN (112540869): urocortin [K23142]
UCN3 (103061064): urocortin-3 [K05257]
CRHR1 (103053136): corticotropin-releasing factor receptor 1 [K04578]
GIP (112540709): gastric inhibitory polypeptide [K05258]
GIPR (103059201): gastric inhibitory polypeptide receptor-like isoform X1 [K04580]
103057240: exendin-3-like [K05259]
GCG (103051473): glucagon isoform X1 [K05259]
103051800: glucagon receptor-like [K04583]
GCGR (103060559): glucagon receptor isoform X3 [K04583]
GLP1R (103048874): glucagon-like peptide 1 receptor [K04581]
GLP2R (103050800): glucagon-like peptide 2 receptor [K04582]
GHRHR (103053556): growth hormone-releasing hormone receptor [K04584]
PTH (103052322): parathyroid hormone [K05261]
PTH2 (112542640): tuberoinfundibular peptide of 39 residues [K23143]
103062956: parathyroid hormone/parathyroid hormone-related peptide receptor-like [K04585]
PTH1R (103051670): parathyroid hormone/parathyroid hormone-related peptide receptor [K04585]
PTH2R (103056840): parathyroid hormone 2 receptor [K04586]
ADCYAP1 (103053557): pituitary adenylate cyclase-activating polypeptide [K05262]
ADCYAP1R1 (103061629): pituitary adenylate cyclase-activating polypeptide type I receptor [K04587]
SCTR (103050208): secretin receptor isoform X2 [K04588]
VIP (103055694): VIP peptides [K05264]
VIPR1 (103053176): vasoactive intestinal polypeptide receptor 1 [K04589]
103048809: vasoactive intestinal polypeptide receptor-like [K04589]
VIPR2 (103060223): vasoactive intestinal polypeptide receptor 2 [K04590]
GRM2 (103048220): metabotropic glutamate receptor 2 [K04605]
GRM3 (103057760): metabotropic glutamate receptor 3 [K04606]
GRM5 (103056145): metabotropic glutamate receptor 5 [K04604]
GRM6 (103054660): metabotropic glutamate receptor 6 [K04608]
GRM7 (103052361): metabotropic glutamate receptor 7 [K04609]
GRM8 (103052923): metabotropic glutamate receptor 8 [K04610]
103055319: metabotropic glutamate receptor 8-like [K04610]
GABBR2 (103056229): gamma-aminobutyric acid type B receptor subunit 2 [K04615]
GABBR1 (103060290): gamma-aminobutyric acid type B receptor subunit 1 [K04615]
GPR156 (112540191): probable G-protein coupled receptor 156 isoform X1 [K04617]
PAQR6 (103061386): membrane progestin receptor delta isoform X2 [K26169]
103049283: membrane progestin receptor epsilon-like [K26170]
PAQR9 (103048960): membrane progestin receptor epsilon [K26170]
GRIN1 (103066289): glutamate receptor ionotropic, NMDA 1 isoform X1 [K05208]
GRIN2B (103053465): glutamate receptor ionotropic, NMDA 2B-like [K05210]
GRIN2C (103061309): glutamate receptor ionotropic, NMDA 2C-like [K05211]
GRIN2D (103048165): glutamate receptor ionotropic, NMDA 2D [K05212]
GRIN3A (103055702): glutamate receptor ionotropic, NMDA 3A [K05213]
GRIN3B (112541487): glutamate receptor ionotropic, NMDA 3B [K05214]
GABRA2 (103050690): gamma-aminobutyric acid receptor subunit alpha-2 [K05175]
GABRA4 (103061619): gamma-aminobutyric acid receptor subunit alpha-4-like [K05175]
GABRA1 (103066754): LOW QUALITY PROTEIN: gamma-aminobutyric acid receptor subunit alpha-1 [K05175]
103054689: gamma-aminobutyric acid receptor subunit alpha-5-like [K05175]
103051233: gamma-aminobutyric acid receptor subunit alpha-3-like [K05175]
GABRB2 (103064759): gamma-aminobutyric acid receptor subunit beta-2 isoform X1 [K05181]
GABRB3 (103058594): gamma-aminobutyric acid receptor subunit beta-3 [K05181]
GABRB1 (103066958): gamma-aminobutyric acid receptor subunit beta-1 [K05181]
GABRD (103060032): LOW QUALITY PROTEIN: gamma-aminobutyric acid receptor subunit delta [K05184]
GABRG1 (103051087): gamma-aminobutyric acid receptor subunit gamma-1 [K05186]
GABRG2 (103066527): gamma-aminobutyric acid receptor subunit gamma-2 [K05186]
GABRG3 (103062981): gamma-aminobutyric acid receptor subunit gamma-3-like [K05186]
GABRP (103053573): gamma-aminobutyric acid receptor subunit pi [K05189]
GABRR1 (103049868): gamma-aminobutyric acid receptor subunit rho-1 isoform X1 [K05190]
103050111: gamma-aminobutyric acid receptor subunit rho-2 [K05190]
GABRR3 (103056492): gamma-aminobutyric acid receptor subunit rho-3 [K05190]
103051232: gamma-aminobutyric acid receptor subunit beta-4-like [K05192]
LYPD6 (103056332): ly6/PLAUR domain-containing protein 6 [K25367]
LYPD6B (103056086): ly6/PLAUR domain-containing protein 6B [K25368]
CHRNA1 (103066581): acetylcholine receptor subunit alpha [K04803]
CHRNA2 (103054077): neuronal acetylcholine receptor subunit alpha-2 [K04804]
CHRNA3 (103048932): neuronal acetylcholine receptor subunit alpha-3 [K04805]
CHRNA4 (103054230): neuronal acetylcholine receptor subunit alpha-4 [K04806]
CHRNA5 (103048699): neuronal acetylcholine receptor subunit alpha-5 [K04807]
CHRNA6 (103059311): neuronal acetylcholine receptor subunit alpha-6 [K04808]
103059068: neuronal acetylcholine receptor subunit alpha-7-like [K04809]
CHRFAM7A (103062492): neuronal acetylcholine receptor subunit alpha-7 [K04809]
103057985: CHRNA7-FAM7A fusion protein-like [K04809]
CHRNA9 (103050822): neuronal acetylcholine receptor subunit alpha-9 [K04810]
CHRNA10 (103054519): neuronal acetylcholine receptor subunit alpha-10 [K04811]
CHRNB1 (103062183): acetylcholine receptor subunit beta [K04812]
CHRNB2 (103051135): LOW QUALITY PROTEIN: neuronal acetylcholine receptor subunit beta-2 [K04813]
CHRNB3 (103059553): neuronal acetylcholine receptor subunit beta-3 [K04814]
CHRNB4 (103049169): neuronal acetylcholine receptor subunit beta-4 [K04815]
CHRND (103055528): acetylcholine receptor subunit delta isoform X1 [K04816]
CHRNE (103067419): acetylcholine receptor subunit gamma [K04817]
CHRNG (103055754): acetylcholine receptor subunit gamma [K04818]
P2RX1 (103066551): P2X purinoceptor 1 [K05215]
P2RX2 (103049513): P2X purinoceptor 2 [K05216]
P2RX3 (103049490): P2X purinoceptor 3 [K05217]
P2RX4 (103057916): P2X purinoceptor 4 [K05218]
P2RX5 (103065205): P2X purinoceptor 5 [K05219]
P2RX7 (103058161): P2X purinoceptor 7 [K05220]
P2RX6 (103054093): P2X purinoceptor 6 [K05221]
GRIA1 (103065071): glutamate receptor 1 isoform X2 [K05197]
GRIA2 (103060229): glutamate receptor 2 isoform X1 [K05198]
GRIA4 (103063188): glutamate receptor 4 isoform X1 [K05200]
GRIK1 (103058865): glutamate receptor ionotropic, kainate 1 [K05201]
GRIK2 (103053922): glutamate receptor ionotropic, kainate 2 [K05202]
GRIK3 (103067332): glutamate receptor ionotropic, kainate 3 [K05203]
GRIK4 (103048213): glutamate receptor ionotropic, kainate 4 [K05204]
GRIK5 (103053318): glutamate receptor ionotropic, kainate 5 [K05205]
GRID1 (103066926): glutamate receptor ionotropic, delta-1 [K05206]
GRID2 (103048614): glutamate receptor ionotropic, delta-2-like [K05207]
GLRA1 (103066914): glycine receptor subunit alpha-1 [K05193]
GLRA2 (103054720): glycine receptor subunit alpha-2 [K05194]
GLRA3 (103055099): glycine receptor subunit alpha-3 [K05195]
GLRB (103050899): glycine receptor subunit beta [K05196]
TSPO (103052166): translocator protein [K05770]
103057363: glucocorticoid receptor-like [K05771]
103053760: growth hormone [K05438]
GHR (103052977): growth hormone receptor [K05080]
THRA (103064892): thyroid hormone receptor alpha isoform X1 [K05547]
THRB (103065862): thyroid hormone receptor beta isoform X1 [K08362]
LEP (103053032): leptin [K05424]
LEPR (103065468): leptin receptor [K05062]
PRL (103057526): prolactin [K05439]
PGRMC2 (103063438): membrane-associated progesterone receptor component 2 [K17278]
TMEM97 (103059285): sigma intracellular receptor 2 [K26171]

Compounds on the reference map, across all species:
ATP; ADP; UDP; L-Glutamate; Glycine; L-Aspartate; UTP; beta-Alanine; Adenosine; Taurine; 4-Aminobutanoate; Histamine; Tryptamine; Progesterone; Tyramine; L-Cysteate; L-Noradrenaline; Prostaglandin E2; Prostaglandin F2alpha; 1-Acyl-sn-glycerol 3-phosphate; Prostaglandin D2; Cortisol; Serotonin; L-Adrenaline; Sphinganine 1-phosphate; Prostaglandin I2; Morphine; Melatonin; Thyroxine; Acetylcholine; Leukotriene B4; Leukotriene C4; Thromboxane A2; Triiodothyronine; Dopamine; Octopamine; 2-Acetyl-1-alkyl-sn-glycero-3-phosphocholine; Porphyrin; Leukotriene D4; Leukotriene E4; Sphingosine 1-phosphate; Lipoxin A4; Calcitonin; Anandamide; N-Acetylaspartylglutamate; N-Arachidonyldopamine; N-Oleoyldopamine; 2-Arachidonoylglycerol; Endomorphin-1; Endomorphin-2; Bombesin; L-Homocysteic acid; Palmitoylethanolamide
